Protoporphyrin-IX biosynthesis in Vibrio celticus

Class: Porphyrin-containing compound metabolism. Proteins placed by automatic annotation (unreviewed entries).

Sub-pathway: 5-aminolevulinate from L-glutamyl-tRNA(Glu)
Step 1 of 2: glutamyl-tRNA reductase (EC 1.2.1.70). Genes: hemA (VCE7224_00794, A0A1C3JAH4)
  (S)-4-amino-5-oxopentanoate + tRNA(Glu) + NADP(+) = L-glutamyl-tRNA(Glu) + NADPH + H(+) [RHEA:12344]
Step 2 of 2: glutamate-1-semialdehyde 2,1-aminomutase (EC 5.4.3.8). Genes: hemL (VCE7224_02647, A0A1C3JFU3)
  (S)-4-amino-5-oxopentanoate = 5-aminolevulinate [RHEA:14265]

Sub-pathway: coproporphyrinogen-III from 5-aminolevulinate
Step 1 of 4: porphobilinogen synthase (EC 4.2.1.24). Genes: hemB (VCE7224_01331, A0A1C3JBQ9)
  2 5-aminolevulinate = porphobilinogen + 2 H2O + H(+) [RHEA:24064]
Step 2 of 4: hydroxymethylbilane synthase (EC 2.5.1.61). Genes: hemC (VCE7224_01251, A0A1C3JBH2)
  4 porphobilinogen + H2O = hydroxymethylbilane + 4 NH4(+) [RHEA:13185]
Step 3 of 4: uroporphyrinogen-III synthase (EC 4.2.1.75). Genes: hemD (VCE7224_01250, A0A1C3JBN4)
  hydroxymethylbilane = uroporphyrinogen III + H2O [RHEA:18965]
Step 4 of 4: uroporphyrinogen decarboxylase (EC 4.1.1.37). Genes: hemE (VCE7224_03722, A0A1C3JIM7)
  uroporphyrinogen III + 4 H(+) = coproporphyrinogen III + 4 CO2 [RHEA:19865]

Sub-pathway: protoporphyrinogen-IX from coproporphyrinogen-III (AdoMet route)
Step 1 of 1: coproporphyrinogen dehydrogenase (EC 1.3.98.3). Genes: hemN_2 (VCE7224_01340, A0A1C3JBV9)
  coproporphyrinogen III + 2 S-adenosyl-L-methionine = protoporphyrinogen IX + 2 5'-deoxyadenosine + 2 L-methionine + 2 CO2 [RHEA:15425]

Sub-pathway: protoporphyrinogen-IX from coproporphyrinogen-III (O2 route)
Step 1 of 1: coproporphyrinogen oxidase (EC 1.3.3.3). Genes: hemF (VCE7224_02956, A0A1C3JGK6)
  coproporphyrinogen III + O2 + 2 H(+) = protoporphyrinogen IX + 2 CO2 + 2 H2O [RHEA:18257]

Sub-pathway: protoporphyrin-IX from protoporphyrinogen-IX
Step 1 of 1: protoporphyrinogen IX dehydrogenase (quinone) (EC 1.3.5.3). Genes: hemG (VCE7224_03029, A0A1C3JGR9)
  protoporphyrinogen IX + 3 a ubiquinone = protoporphyrin IX + 3 a ubiquinol [RHEA:63936]
  protoporphyrinogen IX + 3 a quinone = protoporphyrin IX + 3 a quinol [RHEA:65032]
  protoporphyrinogen IX + 3 a menaquinone = protoporphyrin IX + 3 a menaquinol [RHEA:27409]
